Glyoxylate cycle in Caballeronia concitans

Class: Carbohydrate metabolism. Proteins placed by automatic annotation (unreviewed entries).

Sub-pathway: (S)-malate from isocitrate
Step 2 of 2: malate synthase (EC 2.3.3.9). Genes: glcB (AWB72_02742, A0A658QXI5), glcB (AWB72_04526, A0A658R314), AWB72_04748 (A0A658R3C0)
  glyoxylate + acetyl-CoA + H2O = (S)-malate + CoA + H(+) [RHEA:18181]
